Sporomusa carbonis ACPt
=======================

Carbohydrate-active enzymes of this genome, by CAZy family (locus or protein name [GenBank protein]).
Taxonomy ID: 3076075
Lineage: cellular organisms; Bacteria; Bacillati; Bacillota; Negativicutes; Selenomonadales; Sporomusaceae; Sporomusa
Glycoside Hydrolases (GH) in 16 proteins; GlycosylTransferases (GT) in 46 proteins; Polysaccharide Lyases (PL) in 1 proteins; Carbohydrate Esterases (CE) in 9 proteins; Carbohydrate-Binding Modules (CBM) in 6 proteins

GH13 (1): SCACP_09550 [XEQ92135.1]
GH18 (3): SCACP_37960 [XEQ94897.1]; SCACP_16690 [XEQ92818.1]; SCACP_26300 [XEQ93733.1]
GH23 (3): SCACP_22110 (SlT) [XEQ93339.1]; SCACP_03410 (MltC) [XEQ91545.1]; SCACP_16130 (MltF) [XEQ92762.1]
GH26 (1): SCACP_02680 [XEQ91472.1]
GH171 (1): SCACP_00860 [XEQ91293.1]
GHnc (2): SCACP_01490 [XEQ91354.1]; SCACP_11760 [XEQ92335.1]
GT2 (12): SCACP_11700 [XEQ92329.1]; SCACP_32080 [XEQ94309.1]; SCACP_32120 [XEQ94313.1]; SCACP_11710 [XEQ92330.1]; SCACP_14310 [XEQ92583.1]; SCACP_34270 [XEQ94528.1]; SCACP_02360 [XEQ91440.1]; SCACP_11740 [XEQ92333.1]; SCACP_17680 [XEQ92917.1]; SCACP_11630 [XEQ92322.1]; SCACP_34250 [XEQ94526.1]; SCACP_34260 [XEQ94527.1]
GT2+GT4 (1): SCACP_11720 (Coq3_3) [XEQ92331.1]
GT4 (6): SCACP_35140 (fragment) [XEQ94615.1]; SCACP_27570 (Msha_1) [XEQ93860.1]; SCACP_32130 (Msha_2) [XEQ94314.1]; SCACP_32060 [XEQ94307.1]; SCACP_32260 (BshA) [XEQ94327.1]; SCACP_32070 (GtfA) [XEQ94308.1]
GT5 (2): SCACP_01580 (Glga_1) [XEQ91363.1]; SCACP_33390 (Glga_2) [XEQ94440.1]
GT8 (1): SCACP_32240 [XEQ94325.1]
GT9 (2): SCACP_32270 (RfaF) [XEQ94328.1]; SCACP_12030 (RfaC) [XEQ92362.1]
GT19 (1): SCACP_32490 (LpxB) [XEQ94350.1]
GT20 (1): SCACP_09560 [XEQ92136.1]
GT26 (1): SCACP_17710 (TagA) [XEQ92920.1]
GT28 (3): SCACP_03320 (Ugtp_1) [XEQ91536.1]; SCACP_15230 (Murg_1) [XEQ92675.1]; SCACP_15970 (Ugtp_2) [XEQ92746.1]
GT30 (1): SCACP_32460 (WaaA) [XEQ94347.1]
GT35 (2): SCACP_01590 (Glgp_1) [XEQ91364.1]; SCACP_33400 (Glgp_2) [XEQ94441.1]
GT51 (3): SCACP_17720 (PbpG) [XEQ92921.1]; SCACP_04620 (MtgA) [XEQ91654.1]; SCACP_20050 (PbpF) [XEQ93153.1]
GT84+GH189+GH94 (1): SCACP_36440 [XEQ94745.1]
GT119 (4): SCACP_40120 (Ftsw_2) [XEQ95109.1]; SCACP_13630 (MrdB) [XEQ92516.1]; SCACP_15220 (Ftsw_1) [XEQ92674.1]; SCACP_17990 (RodA) [XEQ92948.1]
GT121 (2): SCACP_32250 [XEQ94326.1]; SCACP_13150 [XEQ92468.1]
GTnc (2): SCACP_11520 [XEQ92311.1]; SCACP_31420 (Murg_2) [XEQ94243.1]
PLnc (1): SCACP_28730 (fragment) [XEQ93975.1]
CE4 (8): SCACP_09000 [XEQ92084.1]; SCACP_16680 [XEQ92817.1]; SCACP_09460 (PdaA) [XEQ92130.1]; SCACP_17730 [XEQ92922.1]; SCACP_01470 [XEQ91352.1]; SCACP_08660 [XEQ92051.1]; SCACP_02610 [XEQ91465.1]; SCACP_02400 [XEQ91444.1]
CE11 (1): SCACP_32530 (LpxC) (fragment) [XEQ94354.1]
CBM34+GH13+GH77 (1): SCACP_01600 [XEQ91365.1]
CBM48+GH13 (1): SCACP_01550 (GlgB) [XEQ91360.1]
CBM50 (2): SCACP_17200 (YneA) [XEQ92869.1]; SCACP_26280 [XEQ93731.1]
CBM50+CBM50 (1): SCACP_03140 [XEQ91518.1]
CBMnc (1): SCACP_35980 [XEQ94699.1]